3-deoxy-D-manno-octulosonate biosynthesis in Nitrospira lenta

Class: Carbohydrate biosynthesis. Proteins placed by automatic annotation (unreviewed entries).

Sub-pathway: 3-deoxy-D-manno-octulosonate from D-ribulose 5-phosphate
Step 2 of 3: 3-deoxy-8-phosphooctulonate synthase (EC 2.5.1.55). Genes: kdsA (NITLEN_50127, A0A330L9W6)
  D-arabinose 5-phosphate + phosphoenolpyruvate + H2O = 3-deoxy-alpha-D-manno-2-octulosonate-8-phosphate + phosphate [RHEA:14053]
